1,4-dihydroxy-2-naphthoate biosynthesis in Kosakonia arachidis

Class: Quinol/quinone metabolism. Proteins placed by automatic annotation (unreviewed entries).

Sub-pathway: 1,4-dihydroxy-2-naphthoate from chorismate
Step 1 of 7: isochorismate synthase (EC 5.4.4.2). Genes: menF (SAMN05192562_10497, A0A1I7CVJ1)
  chorismate = isochorismate [RHEA:18985]
Step 2 of 7: 2-succinyl-5-enolpyruvyl-6-hydroxy-3-cyclohexene-1-carboxylic-acid synthase (EC 2.2.1.9). Genes: menD (SAMN05192562_10498, A0A1I7CVQ0)
  isochorismate + 2-oxoglutarate + H(+) = 5-enolpyruvoyl-6-hydroxy-2-succinyl-cyclohex-3-ene-1-carboxylate + CO2 [RHEA:25593]
Step 3 of 7: 2-succinyl-6-hydroxy-2,4-cyclohexadiene-1-carboxylate synthase (EC 4.2.99.20). Genes: menH (SAMN05192562_10499, A0A1I7CVQ7)
  5-enolpyruvoyl-6-hydroxy-2-succinyl-cyclohex-3-ene-1-carboxylate = (1R,6R)-6-hydroxy-2-succinyl-cyclohexa-2,4-diene-1-carboxylate + pyruvate [RHEA:25597]
Step 4 of 7: o-succinylbenzoate synthase (EC 4.2.1.113). Genes: menC (SAMN05192562_104101, A0A1I7CVT9)
  (1R,6R)-6-hydroxy-2-succinyl-cyclohexa-2,4-diene-1-carboxylate = 2-succinylbenzoate + H2O [RHEA:10196]
Step 6 of 7: 1,4-dihydroxy-2-naphthoyl-CoA synthase (EC 4.1.3.36). Genes: menB (SAMN05192562_104100, A0A1I7CVN2)
  2-succinylbenzoyl-CoA + H(+) = 1,4-dihydroxy-2-naphthoyl-CoA + H2O [RHEA:26562]
Step 7 of 7: 1,4-dihydroxy-2-naphthoyl-CoA hydrolase (EC 3.1.2.28). Genes: menI (SAMN05192562_1011109, A0A1I6ZE11)
  1,4-dihydroxy-2-naphthoyl-CoA + H2O = 1,4-dihydroxy-2-naphthoate + CoA + H(+) [RHEA:26309]
